Phosphatidylglycerol biosynthesis in Mizugakiibacter sediminis

Class: Phospholipid metabolism. Proteins placed by automatic annotation (unreviewed entries).

Sub-pathway: phosphatidylglycerol from CDP-diacylglycerol
Step 2 of 2: phosphatidylglycerophosphatase (EC 3.1.3.27). Genes: MBSD_n2469 (A0A0K8QQJ4)
  a 1,2-diacyl-sn-glycero-3-phospho-(1'-sn-glycero-3'-phosphate) + H2O = a 1,2-diacyl-sn-glycero-3-phospho-(1'-sn-glycerol) + phosphate [RHEA:33751]
